A KEGG organism pathway
Organism: Spiractinospora alimapuensis (Prokaryotes > Bacteria > Actinomycetota > Spiractinospora)
Genes are placed on KEGG's reference pathway by orthology. The organism may not use every step.

Genes:
- J4H86_16585: single-stranded DNA-binding protein [K03111]
- J4H86_21250: single-stranded DNA-binding protein [K03111]
- J4H86_25915: single-stranded DNA-binding protein [K03111]
- recF (J4H86_16450): DNA replication/repair protein RecF [K03629]
- recO (J4H86_07625): DNA repair protein RecO [K03584]
- recR (J4H86_16680): recombination protein RecR [K06187]
- polA (J4H86_04545): DNA polymerase I [K02335; EC 2.7.7.7]
- ruvA (J4H86_25595): Holliday junction branch migration protein RuvA [K03550]
- ruvB (J4H86_25600): Holliday junction branch migration DNA helicase RuvB [K03551; EC 5.6.2.4]
- ruvC (J4H86_25590): crossover junction endodeoxyribonuclease RuvC [K01159; EC 3.1.21.10]
- recG (J4H86_23250): ATP-dependent DNA helicase RecG [K03655; EC 5.6.2.4]
- dnaE (J4H86_04780): DNA polymerase III subunit alpha [K02337; EC 2.7.7.7]
- dnaN (J4H86_16090): DNA polymerase III subunit beta [K02338; EC 2.7.7.7]
- dnaN (J4H86_16460): DNA polymerase III subunit beta [K02338; EC 2.7.7.7]
- J4H86_16625: DNA polymerase III subunit gamma and tau [K02343; EC 2.7.7.7]
- holA (J4H86_07760): DNA polymerase III subunit delta [K02340; EC 2.7.7.7]
- J4H86_19075: DNA polymerase III subunit delta' [K02341; EC 2.7.7.7]
- J4H86_05485: DEDD exonuclease domain-containing protein [K02342; EC 2.7.7.7]
- J4H86_10825: 3'-5' exonuclease [K02342; EC 2.7.7.7]
- J4H86_19090: 3'-5' exonuclease [K02342; EC 2.7.7.7]
- J4H86_05245: primosomal protein N' [K04066; EC 5.6.2.4]

Name of this pathway: Homologous recombination - Spiractinospora alimapuensis
KEGG pathway saiu03440
Class: Genetic Information Processing > Replication and repair
